Protoporphyrin-IX biosynthesis in Rhodoplanes serenus

Class: Porphyrin-containing compound metabolism. Proteins placed by automatic annotation (unreviewed entries).

Sub-pathway: 5-aminolevulinate from glycine
Step 1 of 1: 5-aminolevulinate synthase (EC 2.3.1.37). Genes: hemA (RHODGE_RHODGE_05002, A0A447D1X0)
  succinyl-CoA + glycine + H(+) = 5-aminolevulinate + CO2 + CoA [RHEA:12921]

Sub-pathway: coproporphyrinogen-III from 5-aminolevulinate
Step 1 of 4: porphobilinogen synthase (EC 4.2.1.24). Genes: hemB (RHODGE_RHODGE_00984, A0A3S4AZ75)
  2 5-aminolevulinate = porphobilinogen + 2 H2O + H(+) [RHEA:24064]
Step 2 of 4: hydroxymethylbilane synthase (EC 2.5.1.61). Genes: hemC (RHODGE_RHODGE_00483, A0A3S4DD95)
  4 porphobilinogen + H2O = hydroxymethylbilane + 4 NH4(+) [RHEA:13185]
Step 4 of 4: uroporphyrinogen decarboxylase (EC 4.1.1.37). Genes: hemE (RHODGE_RHODGE_00151, A0A3S4DCE1)
  uroporphyrinogen III + 4 H(+) = coproporphyrinogen III + 4 CO2 [RHEA:19865]

Sub-pathway: protoporphyrinogen-IX from coproporphyrinogen-III (AdoMet route)
Step 1 of 1: coproporphyrinogen dehydrogenase (EC 1.3.98.3). Genes: hemN_1 (RHODGE_RHODGE_00534, A0A3S5CY52)
  coproporphyrinogen III + 2 S-adenosyl-L-methionine = protoporphyrinogen IX + 2 5'-deoxyadenosine + 2 L-methionine + 2 CO2 [RHEA:15425]

Sub-pathway: protoporphyrinogen-IX from coproporphyrinogen-III (O2 route)
Step 1 of 1: coproporphyrinogen oxidase (EC 1.3.3.3). Genes: hemF (RHODGE_RHODGE_04502, A0A3S4BJB3)
  coproporphyrinogen III + O2 + 2 H(+) = protoporphyrinogen IX + 2 CO2 + 2 H2O [RHEA:18257]

Sub-pathway: protoporphyrin-IX from protoporphyrinogen-IX
Step 1 of 1. Genes: RHODGE_RHODGE_00150 (A0A447CNW4)
  protoporphyrinogen IX + 3 A = protoporphyrin IX + 3 AH2 [RHEA:62000]
